Organism: [Clostridium] clostridioforme 90A6. Proteins placed by automatic annotation (unreviewed entries).

Sub-pathway: L-tryptophan from chorismate
Step 2 of 5: anthranilate phosphoribosyltransferase (EC 2.4.2.18). Genes: trpD (HMPREF1083_01485, R0D8W6)
  N-(5-phospho-beta-D-ribosyl)anthranilate + diphosphate = 5-phospho-alpha-D-ribose 1-diphosphate + anthranilate [RHEA:11768]
Step 3 of 5: phosphoribosylanthranilate isomerase (EC 5.3.1.24). Genes: trpF (HMPREF1083_01487, R0D704)
  N-(5-phospho-beta-D-ribosyl)anthranilate = 1-(2-carboxyphenylamino)-1-deoxy-D-ribulose 5-phosphate [RHEA:21540]
Step 4 of 5: indole-3-glycerol-phosphate synthase (EC 4.1.1.48). Genes: trpC (HMPREF1083_01486, R0CWV8)
  1-(2-carboxyphenylamino)-1-deoxy-D-ribulose 5-phosphate + H(+) = (1S,2R)-1-C-(indol-3-yl)glycerol 3-phosphate + CO2 + H2O [RHEA:23476]
Step 5 of 5: tryptophan synthase (EC 4.2.1.20). Genes: trpA (HMPREF1083_01489, R0BLT1), trpB (HMPREF1083_01488, R0BMM1)
  (1S,2R)-1-C-(indol-3-yl)glycerol 3-phosphate + L-serine = D-glyceraldehyde 3-phosphate + L-tryptophan + H2O [RHEA:10532]

Pathway: L-tryptophan biosynthesis (amino-acid biosynthesis) in [Clostridium] clostridioforme 90A6.
